DUMP biosynthesis in Insolitispirillum peregrinum

Class: Pyrimidine metabolism. Proteins placed by automatic annotation (unreviewed entries).

Sub-pathway: dUMP from dCTP (dUTP route)
Step 1 of 2: dCTP deaminase (EC 3.5.4.13). Genes: dcd (SAMN05421779_106125, A0A1N7P7Q3)
  dCTP + H2O + H(+) = dUTP + NH4(+) [RHEA:22680]
Step 2 of 2: dUTP diphosphatase (EC 3.6.1.23). Genes: dut (SAMN05421779_102720, A0A1N7KDI9)
  dUTP + H2O = dUMP + diphosphate + H(+) [RHEA:10248]
